Pathway: Taurine and hypotaurine metabolism - Halorussus vallis
KEGG pathway haxy00430
Organism: Halorussus vallis (Prokaryotes > Archaea > Methanobacteriota > Halorussus)
Genes are placed on KEGG's reference pathway by orthology. The organism may not use every step.
Class: Metabolism > Metabolism of other amino acids

[Reactions]
* Taurine => 5-L-Glutamyl-taurine. (5-L-Glutamyl)-peptide + Taurine <=> Peptide + 5-L-Glutamyl-taurine (R01687, EC 2.3.2.2). Catalysed by gamma-glutamyltranspeptidase / glutathione hydrolase: NGM07_13160, ggt (NGM07_22185).
* L-Alanine <=> Pyruvate. L-Alanine + NAD+ + H2O <=> Pyruvate + Ammonia + NADH + H+ (R00396, EC 1.4.1.1). Catalysed by alanine dehydrogenase: NGM07_12220, NGM07_14175.
